MapMan bin: Vesicle trafficking > post-Golgi trafficking > clathrin coated vesicle (CCV) machinery > TPLATE cargo co-adaptor complex
Species: Musa acuminata
Database: MapMan bin assignment (PLAZA 5.0)
Identifier: 22.3.1.7
Parent bin: Vesicle trafficking > post-Golgi trafficking > clathrin coated vesicle (CCV) machinery
Child terms with annotated genes: Vesicle trafficking > post-Golgi trafficking > clathrin coated vesicle (CCV) machinery > TPLATE cargo co-adaptor complex > component TPLATE (2); Vesicle trafficking > post-Golgi trafficking > clathrin coated vesicle (CCV) machinery > TPLATE cargo co-adaptor complex > component TML (1); Vesicle trafficking > post-Golgi trafficking > clathrin coated vesicle (CCV) machinery > TPLATE cargo co-adaptor complex > component LOLITA (2); Vesicle trafficking > post-Golgi trafficking > clathrin coated vesicle (CCV) machinery > TPLATE cargo co-adaptor complex > component TWD40 (3); Vesicle trafficking > post-Golgi trafficking > clathrin coated vesicle (CCV) machinery > TPLATE cargo co-adaptor complex > component TASH3 (1); Vesicle trafficking > post-Golgi trafficking > clathrin coated vesicle (CCV) machinery > TPLATE cargo co-adaptor complex > component CAP1/ECA4 (3); Vesicle trafficking > post-Golgi trafficking > clathrin coated vesicle (CCV) machinery > TPLATE cargo co-adaptor complex > component EH (3)

Vesicle trafficking > post-Golgi trafficking > clathrin coated vesicle (CCV) machinery > TPLATE cargo co-adaptor complex > component TPLATE (2):
Ma10_g10750, Ma06_g19220

Vesicle trafficking > post-Golgi trafficking > clathrin coated vesicle (CCV) machinery > TPLATE cargo co-adaptor complex > component TML (1):
Ma03_g29240

Vesicle trafficking > post-Golgi trafficking > clathrin coated vesicle (CCV) machinery > TPLATE cargo co-adaptor complex > component LOLITA (2):
Ma04_g05690, Ma08_g15770

Vesicle trafficking > post-Golgi trafficking > clathrin coated vesicle (CCV) machinery > TPLATE cargo co-adaptor complex > component TWD40 (3):
Ma01_g23320, Ma06_g24920, Ma10_g07610

Vesicle trafficking > post-Golgi trafficking > clathrin coated vesicle (CCV) machinery > TPLATE cargo co-adaptor complex > component TASH3 (1):
Ma10_g14000

Vesicle trafficking > post-Golgi trafficking > clathrin coated vesicle (CCV) machinery > TPLATE cargo co-adaptor complex > component CAP1/ECA4 (3):
Ma06_g35140, Ma09_g03940, Ma11_g22730

Vesicle trafficking > post-Golgi trafficking > clathrin coated vesicle (CCV) machinery > TPLATE cargo co-adaptor complex > component EH (3):
Ma04_g11730, Ma05_g21520, Ma08_g13850
